Glycine, serine, alanine, and threonine metabolism in Chitinophaga arvensicola DSM 3695
Subsystem of EMBL GEMs Chitinophaga arvensicola DSM 3695, a genome-scale metabolic model of Chitinophaga arvensicola DSM 3695. It holds 3 reactions and 4 genes.
The model file names no subsystems; reactions are grouped by the subsystem or pathway that their identifiers have in BiGG, VMH, KEGG or MetaCyc, so a group may be only a fragment of its pathway.

1. Glycine C acetyltransferase  irreversible (GLYATi), EC 2.3.1.37
   L-2-Amino-3-oxobutanoate + CoA → Acetyl-CoA + Glycine  (cytosol)
   Genes: WP_089890030.1

2. L-allo-Threonine Aldolase (THRA2i), EC 4.1.2.5
   L-Allo-threonine → Acetaldehyde + Glycine  (cytosol)
   Genes: WP_089895626.1 or WP_089896702.1

3. Threonine aldolase (THRAi), EC 4.1.2.5
   L-Threonine → Acetaldehyde + Glycine  (cytosol)
   Genes: WP_089892168.1 or WP_089895626.1 or WP_089896702.1